Organism: Humulus lupulus

Inferred computationally, by protein orthology, from the curated rice pathway; names of forms and residue numbers follow that pathway's proteins.

Steps in order:

Step 1: alpha,alpha-trehalose-phosphate synthase (UDP-forming)
G6P + UDP-Glc => UDP + αα-T6P + H+
Takes place in: cytosol
Enzyme or catalyst: alpha,alpha-trehalose-phosphate synthase (UDP-forming), alpha,alpha-trehalose-phosphate synthase (UDP-forming) activity (EC 2.4.1.15)
Where:
  G6P = alpha-D-glucose 6-phosphate(2-)
  UDP-Glc = UDP-alpha-D-glucose(2-)
  αα-T6P = alpha,alpha-trehalose 6-phosphate
  alpha,alpha-trehalose-phosphate synthase (UDP-forming) = any of HUMLU_hap_004738F.g1.t1, HUMLU_hap_004691F_003.g4.t1, HUMLU_hap_004917F.g8.t1, HUMLU_hap_000033F_019.g2.t1
Next: step 2

Step 2: Trehalose-phosphatase
αα-T6P + H2O => alpha,alpha'-trehalose + Pi
Takes place in: cytosol
Enzyme or catalyst: HUMLU_hap_001315F.g4.t1, trehalose-phosphatase activity (EC 3.1.3.12)

Members (5): HUMLU_hap_000033F_019.g2.t1, HUMLU_hap_001315F.g4.t1, HUMLU_hap_004691F_003.g4.t1, HUMLU_hap_004738F.g1.t1, HUMLU_hap_004917F.g8.t1

Pathway: Trehalose biosynthesis I
Plant Reactome R-HLH-1119516; GO: trehalose biosynthetic process (GO:0005992)

Parent pathway: Carbohydrate metabolism